Oxidative phosphorylation in Brucella pseudogrignonensis

Class: Energy metabolism. Proteins placed by automatic annotation (unreviewed entries).

Member: cytochrome-c oxidase (EC 7.1.1.9). Genes: ctaD (CEV34_2097, A0A1A9FHW4), ccoN (CEV34_1967, A0A256GLB6)
  4 Fe(II)-[cytochrome c] + O2 + 8 H(+)(in) = 4 Fe(III)-[cytochrome c] + 2 H2O + 4 H(+)(out) [RHEA:11436]
Other members. Genes: ccoP (CEV34_1964, A0A256GJ77)
